One subsystem of AGORA2 Lactobacillus animalis ERR2221125, a genome-scale metabolic model of Lactobacillus animalis ERR2221125, version 2.01: 7 reactions and 8 genes.
Reactions are grouped by the subsystem they have in other AGORA2 strains.

1. b-galactosidase, EC 3.2.1.23
   H2O + Lactose → D-Galactose + D-glucose  (cytoplasm)
   Genes: ERR2221125.contigs.RAST.CDS.1263 or ERR2221125.contigs.RAST.CDS.1153

2. Galactokinase, EC 2.7.1.6
   ATP + D-Galactose → ADP + D-galactopyranose 1-phosphate + H+  (cytoplasm)
   Genes: ERR2221125.contigs.RAST.CDS.1032

3. Galactose-1-Phosphate Uridylyltransferase, EC 2.7.7.10, 2.7.7.64
   D-galactopyranose 1-phosphate + H+ + UTP ⇌ Diphosphate + UDP-D-galactose(2-)  (cytoplasm)
   Genes: ERR2221125.contigs.RAST.CDS.1329 or ERR2221125.contigs.RAST.CDS.1031

4. UDPglucose 4-Epimerase, EC 5.1.3.2
   UDPglucose ⇌ UDP-D-galactose(2-)  (cytoplasm)
   Genes: ERR2221125.contigs.RAST.CDS.550

5. UDPglucose-Hexose-1-Phosphate Uridylyltransferase, EC 2.7.7.12
   D-galactopyranose 1-phosphate + UDPglucose ⇌ D-Glucose 1-phosphate + UDP-D-galactose(2-)  (cytoplasm)

6. UTP-Glucose-1-Phosphate Uridylyltransferase, EC 2.7.7.9
   D-Glucose 1-phosphate + H+ + UTP ⇌ Diphosphate + UDPglucose  (cytoplasm)
   Genes: ERR2221125.contigs.RAST.CDS.473

7. Tagatose-bisphosphate aldolase, EC 4.1.2.40
   D-Tagatose 1,6-biphosphate ⇌ Dihydroxyacetone phosphate + Glyceraldehyde 3-phosphate  (cytoplasm)
   Genes: ERR2221125.contigs.RAST.CDS.1266

Genes: ERR2221125.contigs.RAST.CDS.1032, ERR2221125.contigs.RAST.CDS.1329, ERR2221125.contigs.RAST.CDS.1031, ERR2221125.contigs.RAST.CDS.473, ERR2221125.contigs.RAST.CDS.1263, ERR2221125.contigs.RAST.CDS.1153, ERR2221125.contigs.RAST.CDS.1266, ERR2221125.contigs.RAST.CDS.550

Subsystem: Galactose metabolism